A KEGG organism pathway
Organism: Adlercreutzia equolifaciens (Prokaryotes > Bacteria > Actinomycetota > Adlercreutzia)
Projected from a reference pathway through KEGG orthologs, so not all of it need apply to this organism.

[Genes]
* AEQU_0751: DNA polymerase III alpha subunit [K02337; EC 2.7.7.7]
* AEQU_0321: DNA polymerase III gamma and tau subunits [K02343; EC 2.7.7.7]
* AEQU_1362: DNA polymerase III delta prime subunit [K02341; EC 2.7.7.7]
* AEQU_1090: DNA polymerase III delta subunit [K02340; EC 2.7.7.7]
* AEQU_1196: putative DNA polymerase [K02338; EC 2.7.7.7]
* AEQU_2280: DNA polymerase III beta subunit [K02338; EC 2.7.7.7]
* AEQU_0019: replicative DNA helicase [K02314; EC 5.6.2.3]
* AEQU_1123: DNA primase [K02316; EC 2.7.7.101]
* AEQU_0016: single-strand binding protein [K03111]
* AEQU_1125: ribonuclease H [K03469; EC 3.1.26.4]
* AEQU_0895: ribonuclease [K03470; EC 3.1.26.4]
* AEQU_1309: DNA polymerase I [K02335; EC 2.7.7.7]
* AEQU_0642: DNA ligase [K01972; EC 6.5.1.2]

This pathway is DNA replication - Adlercreutzia equolifaciens.
KEGG pathway aeq03030
Class: Genetic Information Processing > Replication and repair
